A KEGG organism pathway
Organism: Thiocystis violascens (Prokaryotes > Bacteria > other Gammaproteobacteria > Thiocystis)
Derived from the reference map by orthology, which does not show that the pathway is active here.

Reaction sequence 1:
1. D-Fructose 6-phosphate => D-Glucosamine 6-phosphate. L-Glutamine + D-Fructose 6-phosphate <=> L-Glutamate + D-Glucosamine 6-phosphate (R00768, EC 2.6.1.16). Catalysed by glutamine---fructose-6-phosphate transaminase (isomerizing): Thivi_1928.
2. D-Glucosamine 6-phosphate <=> alpha-D-Glucosamine 1-phosphate. alpha-D-Glucosamine 1-phosphate <=> D-Glucosamine 6-phosphate (R02060, EC 5.4.2.10). Catalysed by phosphoglucosamine mutase: Thivi_0937.
3. alpha-D-Glucosamine 1-phosphate => N-Acetyl-alpha-D-glucosamine 1-phosphate. Acetyl-CoA + alpha-D-Glucosamine 1-phosphate <=> CoA + N-Acetyl-alpha-D-glucosamine 1-phosphate (R05332, EC 2.3.1.157). Catalysed by bifunctional UDP-N-acetylglucosamine pyrophosphorylase / glucosamine-1-phosphate N-acetyltransferase: Thivi_2589.
4. N-Acetyl-alpha-D-glucosamine 1-phosphate => UDP-N-acetyl-alpha-D-glucosamine. UTP + N-Acetyl-alpha-D-glucosamine 1-phosphate <=> Diphosphate + UDP-N-acetyl-alpha-D-glucosamine (R00416, EC 2.7.7.23). Catalysed by bifunctional UDP-N-acetylglucosamine pyrophosphorylase / glucosamine-1-phosphate N-acetyltransferase: Thivi_2589.
5. UDP-N-acetyl-alpha-D-glucosamine => UDP-N-acetyl-3-(1-carboxyvinyl)-D-glucosamine. Phosphoenolpyruvate + UDP-N-acetyl-alpha-D-glucosamine <=> UDP-N-acetyl-3-(1-carboxyvinyl)-D-glucosamine + Orthophosphate (R00660, EC 2.5.1.7). Catalysed by UDP-N-acetylglucosamine 1-carboxyvinyltransferase: Thivi_3229.
6. UDP-N-acetyl-3-(1-carboxyvinyl)-D-glucosamine => UDP-N-acetylmuramate. UDP-N-acetylmuramate + NAD+ <=> UDP-N-acetyl-3-(1-carboxyvinyl)-D-glucosamine + NADH + H+ (R03191, EC 1.3.1.98). Catalysed by UDP-N-acetylmuramate dehydrogenase: Thivi_2317. Alternatively: UDP-N-acetylmuramate + NADP+ <=> UDP-N-acetyl-3-(1-carboxyvinyl)-D-glucosamine + NADPH + H+ (R03192, EC 1.3.1.98). Catalysed by UDP-N-acetylmuramate dehydrogenase: Thivi_2317.

Reaction sequence 2:
1. alpha-D-Glucose => alpha-D-Glucose 6-phosphate. ATP + alpha-D-Glucose <=> ADP + alpha-D-Glucose 6-phosphate (R01786, EC 2.7.1.2). Catalysed by glucokinase: Thivi_4581.
2. alpha-D-Glucose 6-phosphate <=> D-Glucose 1-phosphate. D-Glucose 1-phosphate <=> alpha-D-Glucose 6-phosphate (R00959, EC 5.4.2.2). Catalysed by phosphoglucomutase: Thivi_0618.
3. D-Glucose 1-phosphate <=> UDP-glucose. UTP + D-Glucose 1-phosphate <=> Diphosphate + UDP-glucose (R00289, EC 2.7.7.9). Catalysed by UTP--glucose-1-phosphate uridylyltransferase: Thivi_0536.

Reaction sequence 3:
1. D-Fructose 6-phosphate <=> D-Mannose 6-phosphate. D-Mannose 6-phosphate <=> D-Fructose 6-phosphate (R00772, EC 5.3.1.8). Catalysed by mannose-1-phosphate guanylyltransferase / mannose-6-phosphate isomerase: Thivi_2629.
2. D-Mannose 6-phosphate <=> D-Mannose 1-phosphate (R01818, EC 5.4.2.8). Catalysed by phosphomannomutase: Thivi_3375.
3. D-Mannose 1-phosphate <=> GDP-mannose. GTP + D-Mannose 1-phosphate <=> Diphosphate + GDP-mannose (R00885, EC 2.7.7.13). Catalysed by mannose-1-phosphate guanylyltransferase / mannose-6-phosphate isomerase: Thivi_2629.

Reaction sequence 4:
1. UDP-glucose => UDP-glucuronate. UDP-glucose + H2O + 2 NAD+ <=> UDP-glucuronate + 2 NADH + 2 H+ (R00286, EC 1.1.1.22). Catalysed by UDPglucose 6-dehydrogenase: Thivi_4182.
2. UDP-glucuronate <=> UDP-D-galacturonate (R01385, EC 5.1.3.6). Catalysed by UDP-glucuronate 4-epimerase: Thivi_2513.

Reaction sequence 5:
1. UDP-glucose <=> UDP-alpha-D-galactose (R00291, EC 5.1.3.2). Catalysed by UDP-glucose 4-epimerase: Thivi_4343.
2. UDP-alpha-D-galactose <=> UDP-alpha-D-galactofuranose (R00505, EC 5.4.99.9). Catalysed by UDP-galactopyranose mutase: Thivi_0134.

Reaction sequence 6 (genes listed for only part of it):
1. 1,6-Anhydro-N-acetyl-beta-muramate => N-Acetylmuramic acid 6-phosphate. Reaction R12755. No gene is listed for this step.
2. N-Acetylmuramic acid 6-phosphate => N-Acetylmuramate. N-Acetylmuramic acid 6-phosphate + H2O <=> N-Acetylmuramate + Orthophosphate (R11785, EC 3.1.3.105). Catalysed by N-acetyl-D-muramate 6-phosphate phosphatase: Thivi_1028.
3. N-Acetylmuramate => N-Acetylmuramic acid alpha-1-phosphate. N-Acetylmuramate + ATP <=> N-Acetylmuramic acid alpha-1-phosphate + ADP (R11024, EC 2.7.1.221). Catalysed by N-acetylmuramate 1-kinase: Thivi_1120.
4. N-Acetylmuramic acid alpha-1-phosphate => UDP-N-acetylmuramate. N-Acetylmuramic acid alpha-1-phosphate + UTP <=> UDP-N-acetylmuramate + Diphosphate (R11025, EC 2.7.7.99). Catalysed by N-acetyl-alpha-D-muramate 1-phosphate uridylyltransferase: Thivi_1974.

Further reactions:
- UDP-N-acetyl-alpha-D-glucosamine <=> UDP-N-acetyl-D-galactosamine (R00418, EC 5.1.3.7). Catalysed by UDP-N-acetylglucosamine/UDP-N-acetyl-alpha-D-glucosaminouronate 4-epimerase: Thivi_2177.
- UDP-N-acetyl-alpha-D-glucosamine <=> UDP-N-acetyl-D-mannosamine (R00420, EC 5.1.3.14). Catalysed by UDP-N-acetylglucosamine 2-epimerase (non-hydrolysing): Thivi_4284.
- N-Acetyl-D-glucosamine => N-Acetyl-alpha-D-glucosamine 1-phosphate. N-Acetyl-D-glucosamine + ATP <=> N-Acetyl-alpha-D-glucosamine 1-phosphate + ADP (R08968, EC 2.7.1.162, 2.7.1.-). Catalysed by N-acetylmuramate 1-kinase: Thivi_1120.
- Chitobiose => N-Acetyl-D-glucosamine. Chitobiose + H2O <=> 2 N-Acetyl-D-glucosamine (R00022, EC 3.2.1.52). Catalysed by beta-N-acetylhexosaminidase: Thivi_3161.
- alpha-D-Glucose 6-phosphate <=> beta-D-Fructose 6-phosphate (R02740, EC 5.3.1.9). Catalysed by glucose-6-phosphate isomerase: Thivi_0105.
- alpha-D-Glucose 6-phosphate <=> D-Fructose 6-phosphate (R13199, EC 5.3.1.9). Catalysed by glucose-6-phosphate isomerase: Thivi_0105.
- D-Glucose 1-phosphate <=> ADP-glucose. ATP + D-Glucose 1-phosphate <=> Diphosphate + ADP-glucose (R00948, EC 2.7.7.27). Catalysed by glucose-1-phosphate adenylyltransferase: Thivi_2900, Thivi_4327, Thivi_4500.
- D-Glucose 1-phosphate <=> CDP-glucose. CTP + D-Glucose 1-phosphate <=> Diphosphate + CDP-glucose (R00956, EC 2.7.7.33). Catalysed by glucose-1-phosphate cytidylyltransferase: Thivi_0887.
- D-Glucose 1-phosphate => dTDP-glucose. dTTP + D-Glucose 1-phosphate <=> Diphosphate + dTDP-glucose (R02328, EC 2.7.7.24). Catalysed by glucose-1-phosphate thymidylyltransferase: Thivi_3705.
- D-Mannose => D-Mannose 6-phosphate. Protein N(pi)-phospho-L-histidine + D-Mannose <=> Protein histidine + D-Mannose 6-phosphate (R02630, EC 2.7.1.191). Catalysed by mannose PTS system EIIA component: Thivi_2240.
- D-Fructose => D-Fructose 6-phosphate. ATP + D-Fructose <=> ADP + D-Fructose 6-phosphate (R00760, EC 2.7.1.4). Catalysed by fructokinase: Thivi_1156.
- D-Glucose => alpha-D-Glucose 6-phosphate. Protein N(pi)-phospho-L-histidine + D-Glucose <=> Protein histidine + alpha-D-Glucose 6-phosphate (R02738, EC 2.7.1.199). Catalysed by glucose PTS system EIICB or EIICBA component: Thivi_0263.

The pathway described above: Amino sugar and nucleotide sugar metabolism - Thiocystis violascens
KEGG pathway tvi00520
Class: Metabolism > Glycan biosynthesis and metabolism

Modules complete in this genome:
- UDP-Glc biosynthesis, Glc => UDP-Glc (M00549)
- UDP-GlcNAc biosynthesis, prokaryotes, Fru-6P => UDP-GlcNAc (M00909)
- UDP-MurNAc biosynthesis, Fru-6P => UDP-MurNAc (M00995)
- UDP-GlcA/GalA biosynthesis, UDP-Glc => UDP-GlcA => UDP-GalA (M00999)
- UDP-Galf biosynthesis, UDP-Glc => UDP-Galf (M01004)
- GDP-Man biosynthesis, Fru-6P => GDP-Man (M01000)
